# Ubiquinone and other terpenoid-quinone biosynthesis - Corynebacterium efficiens
KEGG pathway cef00130
Organism: Corynebacterium efficiens (Prokaryotes > Bacteria > Actinomycetota > Corynebacterium)
The steps and any description are KEGG's general ones. This genome's genes are matched to them by orthology.
Class: Metabolism > Metabolism of cofactors and vitamins

Ubiquinone (UQ), also called coenzyme Q, and plastoquinone (PQ) are electron carriers in oxidative phosphorylation and photosynthesis, respectively. The quinoid nucleus of ubiquinone is derived from the shikimate pathway; 4-hydroxybenzoate is directly formed from chorismate in bacteria, while it can be formed from either chorismate or tyrosine in yeast. The following biosynthesis of terpenoid moiety involves reactions of prenylation, decarboxylation, and three hydroxylations alternating with three methylations. The order of these reactions are somewhat different between bacteria and yeast. Phylloquinone (vitamin K1), menaquinone (vitamin K2), and tocopherol (vitamin E) are fat-soluble vitamins. Phylloquinone is a compound present in all photosynthetic plants serving as a cofactor for photosystem I-mediated electron transport. Menaquinone is an obligatory component of the electron-transfer pathway in bacteria.

## Menaquinone biosynthesis, chorismate (+ polyprenyl-PP) => menaquinol (module M00116, partly present)
1) Chorismate <=> Isochorismate (R01717, EC 5.4.4.2). Catalysed by isochorismate synthase: CE1388.
2) Isochorismate => 2-Succinyl-5-enolpyruvyl-6-hydroxy-3-cyclohexene-1-carboxylate. Isochorismate + 2-Oxoglutarate <=> 2-Succinyl-5-enolpyruvyl-6-hydroxy-3-cyclohexene-1-carboxylate + CO2 (R08165, EC 2.2.1.9). Catalysed by 2-succinyl-5-enolpyruvyl-6-hydroxy-3-cyclohexene-1-carboxylate synthase: CE0478.
3) 2-Succinyl-5-enolpyruvyl-6-hydroxy-3-cyclohexene-1-carboxylate => (1R,6R)-6-Hydroxy-2-succinylcyclohexa-2,4-diene-1-carboxylate. Reaction R08166. No gene is listed for this step.
4) (1R,6R)-6-Hydroxy-2-succinylcyclohexa-2,4-diene-1-carboxylate => 2-Succinylbenzoate. 2-Succinylbenzoate + H2O <=> (1R,6R)-6-Hydroxy-2-succinylcyclohexa-2,4-diene-1-carboxylate (R04031, EC 4.2.1.113). Catalysed by o-succinylbenzoate synthase: CE0477.
5) 2-Succinylbenzoate => 2-Succinylbenzoyl-CoA. ATP + 2-Succinylbenzoate + CoA <=> AMP + Diphosphate + 2-Succinylbenzoyl-CoA (R04030, EC 6.2.1.26). Catalysed by o-succinylbenzoate---CoA ligase: CE0471.
6) 2-Succinylbenzoyl-CoA <=> 1,4-Dihydroxy-2-naphthoyl-CoA. 2-Succinylbenzoyl-CoA <=> 1,4-Dihydroxy-2-naphthoyl-CoA + H2O (R07263, EC 4.1.3.36). Catalysed by naphthoate synthase: CE0475, CE2780.
7) 1,4-Dihydroxy-2-naphthoyl-CoA => 1,4-Dihydroxy-2-naphthoate. Reaction R07262. No gene is listed for this step.
8) 1,4-Dihydroxy-2-naphthoate + all-trans-Polyprenyl diphosphate => Demethylmenaquinol. all-trans-Polyprenyl diphosphate + 1,4-Dihydroxy-2-naphthoate <=> Demethylmenaquinol + Diphosphate + CO2 (R10757, EC 2.5.1.74). Catalysed by 1,4-dihydroxy-2-naphthoate polyprenyltransferase: CE0469.
9) Demethylmenaquinol => Menaquinol. Demethylmenaquinol + S-Adenosyl-L-methionine <=> Menaquinol + S-Adenosyl-L-homocysteine (R09736, EC 2.1.1.163). Catalysed by demethylmenaquinone methyltransferase / 2-methoxy-6-polyprenyl-1,4-benzoquinol methylase: CE0481.

## Further reactions
2,3-Dimethyl-5-phytylquinol <=> gamma-Tocopherol (R07502, EC 5.5.1.24). Catalysed by tocopherol cyclase: CE1100.
2-Methyl-6-phytylquinol <=> delta-Tocopherol (R07503, EC 5.5.1.24). Catalysed by tocopherol cyclase: CE1100.
6-Geranylgeranyl-2,3-dimethylbenzene-1,4-diol => gamma-Tocotrienol. gamma-Tocotrienol <=> 6-Geranylgeranyl-2,3-dimethylbenzene-1,4-diol (R10624, EC 5.5.1.24). Catalysed by tocopherol cyclase: CE1100.
6-Geranylgeranyl-2-methylbenzene-1,4-diol => delta-Tocotrienol. delta-Tocotrienol <=> 6-Geranylgeranyl-2-methylbenzene-1,4-diol (R10623, EC 5.5.1.24). Catalysed by tocopherol cyclase: CE1100.
2-Methoxy-6-all-trans-polyprenyl-1,4-benzoquinol => 5-Methoxy-2-methyl-3-(all-trans-polyprenyl)benzene-1,4-diol. S-Adenosyl-L-methionine + 2-Methoxy-6-all-trans-polyprenyl-1,4-benzoquinol <=> S-Adenosyl-L-homocysteine + 5-Methoxy-2-methyl-3-(all-trans-polyprenyl)benzene-1,4-diol (R09737, EC 2.1.1.201). Catalysed by demethylmenaquinone methyltransferase / 2-methoxy-6-polyprenyl-1,4-benzoquinol methylase: CE0481.
2-Polyprenyl-6-methoxy-1,4-benzoquinone + S-Adenosyl-L-methionine <=> 2-Polyprenyl-3-methyl-6-methoxy-1,4-benzoquinone + S-Adenosyl-L-homocysteine (R08774). Catalysed by demethylmenaquinone methyltransferase / 2-methoxy-6-polyprenyl-1,4-benzoquinol methylase: CE0481.
